Organism: Fragaria vesca
Source: MapMan bin assignment (PLAZA 5.0)

Genes assigned to this bin (1):
- FvH4_4g24020

MapMan bin: Protein homeostasis > ubiquitin-proteasome system > 26S proteasome > 20S core particle > beta-type components > component beta type-5
Identifier: 19.2.5.1.2.5
Parent bin: Protein homeostasis > ubiquitin-proteasome system > 26S proteasome > 20S core particle > beta-type components
